RNA processing > pre-RNA splicing > U12-type-intron-specific minor spliceosome
Glycine max, MapMan bin assignment (MapMan store resource 533)

Identifier: 16.1.2
Parent bin: RNA processing > pre-RNA splicing
Child terms with annotated genes: RNA processing > pre-RNA splicing > U12-type-intron-specific minor spliceosome > U11 small nuclear ribonucleoprotein particle (snRNP) (5); RNA processing > pre-RNA splicing > U12-type-intron-specific minor spliceosome > U11/U12 small nuclear ribonucleoprotein particle (snRNP) (8); RNA processing > pre-RNA splicing > U12-type-intron-specific minor spliceosome > splicing factor (RGH3) (2); RNA processing > pre-RNA splicing > U12-type-intron-specific minor spliceosome > splicing factor (RBM48) (1)

RNA processing > pre-RNA splicing > U12-type-intron-specific minor spliceosome > U11 small nuclear ribonucleoprotein particle (snRNP) (5):
- LOC100807978 (U11/U12 small nuclear ribonucleoprotein 35 kDa protein)
- glyma.11g125600
- LOC100803944 (U11/U12 small nuclear ribonucleoprotein 48 kDa protein)
- LOC100794292 (U11/U12 small nuclear ribonucleoprotein 59 kDa protein)
- LOC100814109 (U11/U12 small nuclear ribonucleoprotein 35 kDa protein)

RNA processing > pre-RNA splicing > U12-type-intron-specific minor spliceosome > U11/U12 small nuclear ribonucleoprotein particle (snRNP) (8):
- LOC100815924 (U11/U12 small nuclear ribonucleoprotein 25 kDa protein)
- glyma.20g093700
- LOC100814914 (U11/U12 small nuclear ribonucleoprotein 31 kDa protein)
- LOC100818499 (U11/U12 small nuclear ribonucleoprotein 65 kDa protein)
- glyma.12g028000
- LOC100527203 (putative U1 zinc finger protein)
- LOC100789853 (anamorsin homolog)
- LOC100814307 (U11/U12 small nuclear ribonucleoprotein 65 kDa protein)

RNA processing > pre-RNA splicing > U12-type-intron-specific minor spliceosome > splicing factor (RGH3) (2):
- LOC100789091 (zinc finger CCCH domain-containing protein 5)
- LOC100794145 (zinc finger CCCH domain-containing protein 5)

RNA processing > pre-RNA splicing > U12-type-intron-specific minor spliceosome > splicing factor (RBM48) (1):
LOC100527829
